Transport, Inner Membrane in Desulfoplanes formicivorans Pf12B
Subsystem of EMBL GEMs Desulfoplanes formicivorans Pf12B, a genome-scale metabolic model of Desulfoplanes formicivorans Pf12B. It holds 115 reactions and 47 genes.
The model file names no subsystems; reactions are grouped by the subsystem or pathway that their identifiers have in BiGG, VMH, KEGG or MetaCyc, so a group may be only a fragment of its pathway.

1. 1,2 diacylglycerol transport via flipping (periplasm to cytoplasm, n-C12:0)
   1,2-Diacyl-sn-glycerol (didodecanoyl, n-C12:0) [periplasm] => 1,2-Diacyl-sn-glycerol (didodecanoyl, n-C12:0) [cytosol]

2. 2-Acyl-sn-glycero-3-phosphoethanolamine (n-C12:0) transporter via facilitated diffusion (periplasm)
   2-Acyl-sn-glycero-3-phosphoethanolamine (n-C12:0) [periplasm] => 2-Acyl-sn-glycero-3-phosphoethanolamine (n-C12:0) [cytosol]

3. 2-Acyl-sn-glycero-3-phosphoethanolamine (n-C14:0) transporter via facilitated diffusion (periplasm)
   2-Acyl-sn-glycero-3-phosphoethanolamine (n-C14:0) [periplasm] => 2-Acyl-sn-glycero-3-phosphoethanolamine (n-C14:0) [cytosol]

4. 2-Acyl-sn-glycero-3-phosphoethanolamine (n-C14:1) transporter via facilitated diffusion (periplasm)
   2-Acyl-sn-glycero-3-phosphoethanolamine (n-C14:1) [periplasm] => 2-Acyl-sn-glycero-3-phosphoethanolamine (n-C14:1) [cytosol]

5. 2-Acyl-sn-glycero-3-phosphoethanolamine (n-C16:0) transporter via facilitated diffusion (periplasm)
   2-Acyl-sn-glycero-3-phosphoethanolamine (n-C16:0) [periplasm] => 2-Acyl-sn-glycero-3-phosphoethanolamine (n-C16:0) [cytosol]

6. 2-Acyl-sn-glycero-3-phosphoethanolamine (n-C16:1) transporter via facilitated diffusion (periplasm)
   2-Acyl-sn-glycero-3-phosphoethanolamine (n-C16:1) [periplasm] => 2-Acyl-sn-glycero-3-phosphoethanolamine (n-C16:1) [cytosol]

7. 2-Acyl-sn-glycero-3-phosphoethanolamine (n-C18:0) transporter via facilitated diffusion (periplasm)
   2-Acyl-sn-glycero-3-phosphoethanolamine (n-C18:0) [periplasm] => 2-Acyl-sn-glycero-3-phosphoethanolamine (n-C18:0) [cytosol]

8. 2-Acyl-sn-glycero-3-phosphoethanolamine (n-C18:1) transporter via facilitated diffusion (periplasm)
   2-Acyl-sn-glycero-3-phosphoethanolamine (n-C18:1) [periplasm] => 2-Acyl-sn-glycero-3-phosphoethanolamine (n-C18:1) [cytosol]

9. 2-Acyl-sn-glycero-3-phosphoglycerol (n-C12:0) transporter via facilitated diffusion (periplasm)
   2-Acyl-sn-glycero-3-phosphoglycerol (n-C12:0) [periplasm] => 2-Acyl-sn-glycero-3-phosphoglycerol (n-C12:0) [cytosol]

10. 2-Acyl-sn-glycero-3-phosphoglycerol (n-C14:0) transporter via facilitated diffusion (periplasm)
   2-Acyl-sn-glycero-3-phosphoglycerol (n-C14:0) [periplasm] => 2-Acyl-sn-glycero-3-phosphoglycerol (n-C14:0) [cytosol]

11. 2-Acyl-sn-glycero-3-phosphoglycerol (n-C14:1) transporter via facilitated diffusion (periplasm)
   2-Acyl-sn-glycero-3-phosphoglycerol (n-C14:1) [periplasm] => 2-Acyl-sn-glycero-3-phosphoglycerol (n-C14:1) [cytosol]

12. 2-Acyl-sn-glycero-3-phosphoglycerol (n-C16:0) transporter via facilitated diffusion (periplasm)
   2-Acyl-sn-glycero-3-phosphoglycerol (n-C16:0) [periplasm] => 2-Acyl-sn-glycero-3-phosphoglycerol (n-C16:0) [cytosol]

13. 2-Acyl-sn-glycero-3-phosphoglycerol (n-C16:1) transporter via facilitated diffusion (periplasm)
   2-Acyl-sn-glycero-3-phosphoglycerol (n-C16:1) [periplasm] => 2-Acyl-sn-glycero-3-phosphoglycerol (n-C16:1) [cytosol]

14. 2-Acyl-sn-glycero-3-phosphoglycerol (n-C18:0) transporter via facilitated diffusion (periplasm)
   2-Acyl-sn-glycero-3-phosphoglycerol (n-C18:0) [periplasm] => 2-Acyl-sn-glycero-3-phosphoglycerol (n-C18:0) [cytosol]

15. 2-Acyl-sn-glycero-3-phosphoglycerol (n-C18:1) transporter via facilitated diffusion (periplasm)
   2-Acyl-sn-glycero-3-phosphoglycerol (n-C18:1) [periplasm] => 2-Acyl-sn-glycero-3-phosphoglycerol (n-C18:1) [cytosol]

16. H+/Isovalerate symport (periplasm)
   H+ [periplasm] + 3-Methylbutanoic acid [periplasm] => H+ [cytosol] + 3-Methylbutanoic acid [cytosol]
   Genes: WP_069857345.1

17. Na+/Isovalerate symport (periplasm)
   Sodium [periplasm] + 3-Methylbutanoic acid [periplasm] => Sodium [cytosol] + 3-Methylbutanoic acid [cytosol]
   Genes: WP_069857345.1

18. 4 hydroxyphenylacetate transport in via proton symport periplasm
   H+ [periplasm] + 4-Hydroxyphenylacetate [periplasm] => H+ [cytosol] + 4-Hydroxyphenylacetate [cytosol]
   Genes: WP_083254489.1

19. Acetate reversible transport via proton symport (periplasm)
   Acetate [periplasm] + H+ [periplasm] <=> Acetate [cytosol] + H+ [cytosol]
   Genes: WP_069857345.1

20. Na+/Acetate symport (periplasm)
   Acetate [periplasm] + Sodium [periplasm] <=> Acetate [cytosol] + Sodium [cytosol]
   Genes: WP_069857345.1

21. D-alanyl-D-alanine (DalaDala) transport via ABC system (periplasm)
   ATP [cytosol] + H2O [cytosol] + D-Alanyl-D-alanine [periplasm] => ADP [cytosol] + D-Alanyl-D-alanine [cytosol] + H+ [cytosol] + Phosphate [cytosol]
   Genes: (WP_069857412.1 and WP_069857585.1 and WP_069857721.1 and WP_069857938.1 and WP_083254448.1) or (WP_069857412.1 and WP_069857938.1 and WP_069858762.1 and WP_069859321.1 and WP_083254448.1)

22. L-asparagine reversible transport via proton symport (periplasm)
   L-Asparagine [periplasm] + H+ [periplasm] <=> L-Asparagine [cytosol] + H+ [cytosol]

23. Arsenite transporter via sodium antiport (periplasm)
   Arsenite [cytosol] + Sodium [periplasm] => Sodium [cytosol] + Arsenite [periplasm]
   Genes: WP_069857781.1

24. L-aspartate transport in via proton symport (periplasm)
   L-Aspartate [periplasm] + H+ [periplasm] => L-Aspartate [cytosol] + H+ [cytosol]

25. Butanol transport via proton symport (periplasm)
   H+ [periplasm] + Butanol [periplasm] <=> H+ [cytosol] + Butanol [cytosol]

26. Butyrate transport via proton symport, reversible (periplasm)
   Butyrate (n-C4:0) [periplasm] + H+ [periplasm] <=> Butyrate (n-C4:0) [cytosol] + H+ [cytosol]
   Genes: WP_069857345.1

27. Butyrate transport via sodium symport (periplasm)
   Butyrate (n-C4:0) [periplasm] + Sodium [periplasm] => Butyrate (n-C4:0) [cytosol] + Sodium [cytosol]
   Genes: WP_069857345.1

28. Chitobiose transport via PEP:Pyr PTS (periplasm)
   Phosphoenolpyruvate [cytosol] + N,N'-diacetylchitobiose [periplasm] => Diacetylchitobiose-6-phosphate [cytosol] + Pyruvate [cytosol]
   Genes: WP_069860218.1

29. Pyruvate reversible transport via proton symport (periplasm)
   H+ [periplasm] + Pyruvate [periplasm] <=> H+ [cytosol] + Pyruvate [cytosol]
   Genes: WP_069857345.1

30. CO2 transporter via diffusion (periplasm)
   CO2 [periplasm] <=> CO2 [cytosol]
   Genes: none (spontaneous)

31. L-carnitine transport via ABC system (periplasm)
   ATP [cytosol] + H2O [cytosol] + L-Carnitine [periplasm] => ADP [cytosol] + L-Carnitine [cytosol] + H+ [cytosol] + Phosphate [cytosol]
   Genes: WP_069858530.1 and WP_069858532.1 and WP_069858534.1

32. L-carnitine outward transport (H+ antiport)
   L-Carnitine [periplasm] + H+ [periplasm] <=> L-Carnitine [cytosol] + H+ [cytosol]

33. D-carnitine transport via ABC system (periplasm)
   ATP [cytosol] + H2O [cytosol] + D-Carnitine [periplasm] => ADP [cytosol] + D-Carnitine [cytosol] + H+ [cytosol] + Phosphate [cytosol]
   Genes: WP_069858530.1 and WP_069858532.1 and WP_069858534.1

34. D-carnitine outward transport (H+ antiport)
   D-Carnitine [periplasm] + H+ [periplasm] <=> D-Carnitine [cytosol] + H+ [cytosol]

35. Crotonobetaine transport via ABC system (periplasm)
   ATP [cytosol] + H2O [cytosol] + Crotonobetaine [periplasm] => ADP [cytosol] + Crotonobetaine [cytosol] + H+ [cytosol] + Phosphate [cytosol]
   Genes: WP_069858530.1 and WP_069858532.1 and WP_069858534.1

36. Cronobetaine outward transport (H+ antiport)
   Crotonobetaine [periplasm] + H+ [periplasm] <=> Crotonobetaine [cytosol] + H+ [cytosol]

37. D-alanine transport in via proton symport (periplasm)
   D-Alanine [periplasm] + H+ [periplasm] => D-Alanine [cytosol] + H+ [cytosol]

38. Ethanol reversible transport via diffusion (periplasm)
   Ethanol [periplasm] <=> Ethanol [cytosol]
   Genes: none (spontaneous)

39. Sn-glycerol-3-phosphocholine transport via ABC system (periplasm)
   ATP [cytosol] + H2O [cytosol] + Sn-Glycero-3-phosphocholine [periplasm] => ADP [cytosol] + Sn-Glycero-3-phosphocholine [cytosol] + H+ [cytosol] + Phosphate [cytosol]
   Genes: WP_069856984.1 and WP_069856985.1 and WP_069856986.1 and WP_069856988.1

40. Sn-glycerol-3-phosphoethanolamine transport via ABC system (periplasm)
   ATP [cytosol] + H2O [cytosol] + Sn-Glycero-3-phosphoethanolamine [periplasm] => ADP [cytosol] + Sn-Glycero-3-phosphoethanolamine [cytosol] + H+ [cytosol] + Phosphate [cytosol]
   Genes: WP_069856984.1 and WP_069856985.1 and WP_069856986.1 and WP_069856988.1

41. Sn-glycerol-3-phosphoglycerol transport via ABC system (periplasm)
   ATP [cytosol] + H2O [cytosol] + Glycerophosphoglycerol [periplasm] => ADP [cytosol] + Glycerophosphoglycerol [cytosol] + H+ [cytosol] + Phosphate [cytosol]
   Genes: WP_069856984.1 and WP_069856985.1 and WP_069856986.1 and WP_069856988.1

42. D-galacturonate transport via proton symport, reversible (periplasm)
   D-Galacturonate [periplasm] + H+ [periplasm] <=> D-Galacturonate [cytosol] + H+ [cytosol]
   Genes: WP_069858109.1

43. D-glucuronate transport via proton symport, reversible (periplasm)
   D-Glucuronate [periplasm] + H+ [periplasm] <=> D-Glucuronate [cytosol] + H+ [cytosol]
   Genes: WP_069858109.1

44. L-glutamine transport via ABC system (periplasm), EC 3.6.3.21
   ATP [cytosol] + H2O [cytosol] + L-Glutamine [periplasm] => ADP [cytosol] + L-Glutamine [cytosol] + H+ [cytosol] + Phosphate [cytosol]
   Genes: (WP_069859706.1 and WP_083254735.1) or (WP_069857599.1 and WP_069857600.1 and WP_069857601.1)

45. Na+/glutamate symport (periplasm)
   L-Glutamate [periplasm] + Sodium [periplasm] => L-Glutamate [cytosol] + Sodium [cytosol]

46. Sn-Glycerol 3-phosphate transport via ABC system (periplasm), EC 3.6.3.20
   ATP [cytosol] + H2O [cytosol] + Glycerol 3-phosphate [periplasm] => ADP [cytosol] + Glycerol 3-phosphate [cytosol] + H+ [cytosol] + Phosphate [cytosol]
   Genes: WP_069856984.1 and WP_069856985.1 and WP_069856986.1 and WP_069856988.1

47. Glycolate transport via proton symport, reversible (periplasm)
   Glycolate [periplasm] + H+ [periplasm] <=> Glycolate [cytosol] + H+ [cytosol]
   Genes: WP_069857309.1

48. Glycolate transport via sodium symport (periplasm)
   Glycolate [periplasm] + Sodium [periplasm] => Glycolate [cytosol] + Sodium [cytosol]
   Genes: WP_069857345.1

49. Glycerol transport via channel (periplasm)
   Glycerol [cytosol] <=> Glycerol [periplasm]
   Genes: none (spontaneous)

50. Guanine transport via diffusion (periplasm)
   Guanine [periplasm] <=> Guanine [cytosol]
   Genes: WP_069859644.1

51. H2O transport via diffusion (periplasm)
   H2O [periplasm] <=> H2O [cytosol]
   Genes: none (spontaneous)

52. Hexanoate transport via proton symport, reversible (periplasm)
   H+ [periplasm] + Hexanoate (n-C6:0) [periplasm] <=> H+ [cytosol] + Hexanoate (n-C6:0) [cytosol]

53. L-histidine transport via ABC system (periplasm), EC 3.6.3.21
   ATP [cytosol] + H2O [cytosol] + L-Histidine [periplasm] => ADP [cytosol] + H+ [cytosol] + L-Histidine [cytosol] + Phosphate [cytosol]
   Genes: WP_069859706.1 and WP_083254735.1

54. L-isoleucine transport via ABC system (periplasm)
   ATP [cytosol] + H2O [cytosol] + L-Isoleucine [periplasm] => ADP [cytosol] + H+ [cytosol] + L-Isoleucine [cytosol] + Phosphate [cytosol]
   Genes: WP_069857570.1 and WP_069859788.1 and WP_069859940.1 and WP_069859942.1 and WP_083254699.1

55. KDO(2)-lipid IV A transport via ABC system (periplasm)
   ATP [cytosol] + H2O [cytosol] + KDO(2)-lipid IV(A) [cytosol] => ADP [cytosol] + H+ [cytosol] + Phosphate [cytosol] + KDO(2)-lipid IV(A) [periplasm]
   Genes: WP_069856675.1 or WP_069858057.1

56. L-leucine transport via ABC system (periplasm)
   ATP [cytosol] + H2O [cytosol] + L-Leucine [periplasm] => ADP [cytosol] + H+ [cytosol] + L-Leucine [cytosol] + Phosphate [cytosol]
   Genes: (WP_069857570.1 and WP_069859788.1 and WP_069859940.1 and WP_069859942.1) or (WP_069857570.1 and WP_069859788.1 and WP_069859940.1 and WP_069859942.1 and WP_083254699.1)

57. Methanol reversible transport via diffusion (periplasm)
   Methanol [periplasm] <=> Methanol [cytosol]
   Genes: none (spontaneous)

58. Manganese (Mn+2) transport in via proton symport (periplasm)
   H+ [periplasm] + Mn2+ [periplasm] => H+ [cytosol] + Mn2+ [cytosol]
   Genes: WP_069859466.1

59. Nickel transport out via antiport (periplasm)
   Nickel [cytosol] + H+ [periplasm] + Potassium [periplasm] => H+ [cytosol] + Potassium [cytosol] + Nickel [periplasm]

60. Nitrate transport in via proton symport (periplasm)
   H+ [periplasm] + Nitrate [periplasm] => H+ [cytosol] + Nitrate [cytosol]

61. Phosphatidate transport via ABC system (n-C12:0, periplasm)
   ATP [cytosol] + H2O [cytosol] + 1,2-didodecanoyl-sn-glycerol 3-phosphate [cytosol] => ADP [cytosol] + H+ [cytosol] + Phosphate [cytosol] + 1,2-didodecanoyl-sn-glycerol 3-phosphate [periplasm]
   Genes: WP_069856675.1 or WP_069858057.1

62. Phosphatidate transport via ABC system (n-C14:0, periplasm)
   ATP [cytosol] + H2O [cytosol] + 1,2-ditetradecanoyl-sn-glycerol 3-phosphate [cytosol] => ADP [cytosol] + H+ [cytosol] + Phosphate [cytosol] + 1,2-ditetradecanoyl-sn-glycerol 3-phosphate [periplasm]
   Genes: WP_069856675.1 or WP_069858057.1

63. Phosphatidate transport via ABC system (n-C14:1, periplasm)
   ATP [cytosol] + H2O [cytosol] + 1,2-ditetradec-7-enoyl-sn-glycerol 3-phosphate [cytosol] => ADP [cytosol] + H+ [cytosol] + Phosphate [cytosol] + 1,2-ditetradec-7-enoyl-sn-glycerol 3-phosphate [periplasm]
   Genes: WP_069856675.1 or WP_069858057.1

64. Phosphatidate transport via ABC system (n-C16:0, periplasm)
   ATP [cytosol] + H2O [cytosol] + 1,2-dihexadecanoyl-sn-glycerol 3-phosphate [cytosol] => ADP [cytosol] + H+ [cytosol] + Phosphate [cytosol] + 1,2-dihexadecanoyl-sn-glycerol 3-phosphate [periplasm]
   Genes: WP_069856675.1 or WP_069858057.1

65. Phosphatidate transport via ABC system (n-C16:1, periplasm)
   ATP [cytosol] + H2O [cytosol] + 1,2-dihexadec-9-enoyl-sn-glycerol 3-phosphate [cytosol] => ADP [cytosol] + H+ [cytosol] + Phosphate [cytosol] + 1,2-dihexadec-9-enoyl-sn-glycerol 3-phosphate [periplasm]
   Genes: WP_069856675.1 or WP_069858057.1

66. Phosphatidate transport via ABC system (n-C18:0, periplasm)
   ATP [cytosol] + H2O [cytosol] + 1,2-dioctadecanoyl-sn-glycerol 3-phosphate [cytosol] => ADP [cytosol] + H+ [cytosol] + Phosphate [cytosol] + 1,2-dioctadecanoyl-sn-glycerol 3-phosphate [periplasm]
   Genes: WP_069856675.1 or WP_069858057.1

67. Phosphatidate transport via ABC system (n-C18:1, periplasm)
   ATP [cytosol] + H2O [cytosol] + 1,2-dioctadec-11-enoyl-sn-glycerol 3-phosphate [cytosol] => ADP [cytosol] + H+ [cytosol] + Phosphate [cytosol] + 1,2-dioctadec-11-enoyl-sn-glycerol 3-phosphate [periplasm]
   Genes: WP_069856675.1 or WP_069858057.1

68. Phenylacetic acid transport via sodium symport MSF
   Sodium [periplasm] + Phenylacetic acid [periplasm] <=> Sodium [cytosol] + Phenylacetic acid [cytosol]
   Genes: WP_069857345.1

69. Phosphatidylethanolamine transport via ABC system (n-C12:0, periplasm)
   ATP [cytosol] + H2O [cytosol] + Phosphatidylethanolamine (didodecanoyl, n-C12:0) [cytosol] => ADP [cytosol] + H+ [cytosol] + Phosphate [cytosol] + Phosphatidylethanolamine (didodecanoyl, n-C12:0) [periplasm]
   Genes: WP_069856675.1 or WP_069858057.1

70. Phosphatidylethanolamine transport via ABC system (n-C14:0, periplasm)
   ATP [cytosol] + H2O [cytosol] + Phosphatidylethanolamine (ditetradecanoyl, n-C14:0) [cytosol] => ADP [cytosol] + H+ [cytosol] + Phosphate [cytosol] + Phosphatidylethanolamine (ditetradecanoyl, n-C14:0) [periplasm]
   Genes: WP_069856675.1 or WP_069858057.1

71. Phosphatidylethanolamine transport via ABC system (n-C14:1, periplasm)
   ATP [cytosol] + H2O [cytosol] + Phosphatidylethanolamine (ditetradec-7-enoyl, n-C14:1) [cytosol] => ADP [cytosol] + H+ [cytosol] + Phosphate [cytosol] + Phosphatidylethanolamine (ditetradec-7-enoyl, n-C14:1) [periplasm]
   Genes: WP_069856675.1 or WP_069858057.1

72. Phosphatidylethanolamine transport via ABC system (n-C16:0, periplasm)
   ATP [cytosol] + H2O [cytosol] + Phosphatidylethanolamine (dihexadecanoyl, n-C16:0) [cytosol] => ADP [cytosol] + H+ [cytosol] + Phosphate [cytosol] + Phosphatidylethanolamine (dihexadecanoyl, n-C16:0) [periplasm]
   Genes: WP_069856675.1 or WP_069858057.1

73. Phosphatidylethanolamine transport via ABC system (n-C16:1, periplasm)
   ATP [cytosol] + H2O [cytosol] + Phosphatidylethanolamine (dihexadec-9enoyl, n-C16:1) [cytosol] => ADP [cytosol] + H+ [cytosol] + Phosphate [cytosol] + Phosphatidylethanolamine (dihexadec-9enoyl, n-C16:1) [periplasm]
   Genes: WP_069856675.1 or WP_069858057.1

74. Phosphatidylethanolamine transport via ABC system (n-C18:0, periplasm)
   ATP [cytosol] + H2O [cytosol] + Phosphatidylethanolamine (dioctadecanoyl, n-C18:0) [cytosol] => ADP [cytosol] + H+ [cytosol] + Phosphate [cytosol] + Phosphatidylethanolamine (dioctadecanoyl, n-C18:0) [periplasm]
   Genes: WP_069856675.1 or WP_069858057.1

75. Phosphatidylethanolamine transport via ABC system (n-C18:1, periplasm)
   ATP [cytosol] + H2O [cytosol] + Phosphatidylethanolamine (dioctadec-11-enoyl, n-C18:1) [cytosol] => ADP [cytosol] + H+ [cytosol] + Phosphate [cytosol] + Phosphatidylethanolamine (dioctadec-11-enoyl, n-C18:1) [periplasm]
   Genes: WP_069856675.1 or WP_069858057.1

76. Phosphatidylglycerol transport via ABC system (n-C12:0, periplasm)
   ATP [cytosol] + H2O [cytosol] + Phosphatidylglycerol (didodecanoyl, n-C12:0) [cytosol] => ADP [cytosol] + H+ [cytosol] + Phosphate [cytosol] + Phosphatidylglycerol (didodecanoyl, n-C12:0) [periplasm]
   Genes: WP_069856675.1 or WP_069858057.1

77. Phosphatidylglycerol transport via ABC system (n-C14:0, periplasm)
   ATP [cytosol] + H2O [cytosol] + Phosphatidylglycerol (ditetradecanoyl, n-C14:0) [cytosol] => ADP [cytosol] + H+ [cytosol] + Phosphate [cytosol] + Phosphatidylglycerol (ditetradecanoyl, n-C14:0) [periplasm]
   Genes: WP_069856675.1 or WP_069858057.1

78. Phosphatidylglycerol transport via ABC system (n-C14:1, periplasm)
   ATP [cytosol] + H2O [cytosol] + Phosphatidylglycerol (ditetradec-7-enoyl, n-C14:1) [cytosol] => ADP [cytosol] + H+ [cytosol] + Phosphate [cytosol] + Phosphatidylglycerol (ditetradec-7-enoyl, n-C14:1) [periplasm]
   Genes: WP_069856675.1 or WP_069858057.1

79. Phosphatidylglycerol transport via ABC system (n-C16:0, periplasm)
   ATP [cytosol] + H2O [cytosol] + Phosphatidylglycerol (dihexadecanoyl, n-C16:0) [cytosol] => ADP [cytosol] + H+ [cytosol] + Phosphate [cytosol] + Phosphatidylglycerol (dihexadecanoyl, n-C16:0) [periplasm]
   Genes: WP_069856675.1 or WP_069858057.1

80. Phosphatidylglycerol transport via ABC system (n-C16:1, periplasm)
   ATP [cytosol] + H2O [cytosol] + Phosphatidylglycerol (dihexadec-9-enoyl, n-C16:1) [cytosol] => ADP [cytosol] + H+ [cytosol] + Phosphate [cytosol] + Phosphatidylglycerol (dihexadec-9-enoyl, n-C16:1) [periplasm]
   Genes: WP_069856675.1 or WP_069858057.1

81. Phosphatidylglycerol transport via ABC system (n-C18:0, periplasm)
   ATP [cytosol] + H2O [cytosol] + Phosphatidylglycerol (dioctadecanoyl, n-C18:0) [cytosol] => ADP [cytosol] + H+ [cytosol] + Phosphate [cytosol] + Phosphatidylglycerol (dioctadecanoyl, n-C18:0) [periplasm]
   Genes: WP_069856675.1 or WP_069858057.1

82. Phosphatidylglycerol transport via ABC system (n-C18:1, periplasm)
   ATP [cytosol] + H2O [cytosol] + Phosphatidylglycerol (dioctadec-11-enoyl, n-C18:1) [cytosol] => ADP [cytosol] + H+ [cytosol] + Phosphate [cytosol] + Phosphatidylglycerol (dioctadec-11-enoyl, n-C18:1) [periplasm]
   Genes: WP_069856675.1 or WP_069858057.1

83. Phosphatidylglycerophosphate transport via ABC system (n-C12:0, periplasm)
   ATP [cytosol] + H2O [cytosol] + Phosphatidylglycerophosphate (didodecanoyl, n-C12:0) [cytosol] => ADP [cytosol] + H+ [cytosol] + Phosphate [cytosol] + Phosphatidylglycerophosphate (didodecanoyl, n-C12:0) [periplasm]
   Genes: WP_069856675.1 or WP_069858057.1

84. Phosphatidylglycerophosphate transport via ABC system (n-C14:0, periplasm)
   ATP [cytosol] + H2O [cytosol] + Phosphatidylglycerophosphate (ditetradecanoyl, n-C14:0) [cytosol] => ADP [cytosol] + H+ [cytosol] + Phosphate [cytosol] + Phosphatidylglycerophosphate (ditetradecanoyl, n-C14:0) [periplasm]
   Genes: WP_069856675.1 or WP_069858057.1

85. Phosphatidylglycerophosphate transport via ABC system (n-C14:1, periplasm)
   ATP [cytosol] + H2O [cytosol] + Phosphatidylglycerophosphate (ditetradec-7-enoyl, n-C14:1) [cytosol] => ADP [cytosol] + H+ [cytosol] + Phosphate [cytosol] + Phosphatidylglycerophosphate (ditetradec-7-enoyl, n-C14:1) [periplasm]
   Genes: WP_069856675.1 or WP_069858057.1

86. Phosphatidylglycerophosphate transport via ABC system (n-C16:0, periplasm)
   ATP [cytosol] + H2O [cytosol] + Phosphatidylglycerophosphate (dihexadecanoyl, n-C16:0) [cytosol] => ADP [cytosol] + H+ [cytosol] + Phosphate [cytosol] + Phosphatidylglycerophosphate (dihexadecanoyl, n-C16:0) [periplasm]
   Genes: WP_069856675.1 or WP_069858057.1

87. Phosphatidylglycerophosphate transport via ABC system (n-C16:1, periplasm)
   ATP [cytosol] + H2O [cytosol] + Phosphatidylglycerophosphate (dihexadec-9-enoyl, n-C16:1) [cytosol] => ADP [cytosol] + H+ [cytosol] + Phosphate [cytosol] + Phosphatidylglycerophosphate (dihexadec-9-enoyl, n-C16:1) [periplasm]
   Genes: WP_069856675.1 or WP_069858057.1

88. Phosphatidylglycerophosphate transport via ABC system (n-C18:0, periplasm)
   ATP [cytosol] + H2O [cytosol] + Phosphatidylglycerophosphate (dioctadecanoyl, n-C18:0) [cytosol] => ADP [cytosol] + H+ [cytosol] + Phosphate [cytosol] + Phosphatidylglycerophosphate (dioctadecanoyl, n-C18:0) [periplasm]
   Genes: WP_069856675.1 or WP_069858057.1

89. Phosphatidylglycerophosphate transport via ABC system (n-C18:1, periplasm)
   ATP [cytosol] + H2O [cytosol] + Phosphatidylglycerophosphate (dioctadec-11-enoyl, n-C18:1) [cytosol] => ADP [cytosol] + H+ [cytosol] + Phosphate [cytosol] + Phosphatidylglycerophosphate (dioctadec-11-enoyl, n-C18:1) [periplasm]
   Genes: WP_069856675.1 or WP_069858057.1

90. Pantothenate sodium symporter (periplasm)
   Sodium [periplasm] + (R)-Pantothenate [periplasm] => Sodium [cytosol] + (R)-Pantothenate [cytosol]
   Genes: WP_069857180.1

91. H+/Propionate symporter (periplasm)
   H+ [periplasm] + Propionate (n-C3:0) [periplasm] => H+ [cytosol] + Propionate (n-C3:0) [cytosol]
   Genes: WP_069857345.1

92. Na+/Propionate symporter (periplasm)
   Sodium [periplasm] + Propionate (n-C3:0) [periplasm] => Sodium [cytosol] + Propionate (n-C3:0) [cytosol]
   Genes: WP_069857345.1

93. Propanol transport in via proton symport (periplasm)
   H+ [periplasm] + 1-Propanol [periplasm] => H+ [cytosol] + 1-Propanol [cytosol]

94. L-proline transport via ABC system (periplasm)
   ATP [cytosol] + H2O [cytosol] + L-Proline [periplasm] => ADP [cytosol] + H+ [cytosol] + Phosphate [cytosol] + L-Proline [cytosol]
   Genes: WP_069858530.1 and WP_069858532.1 and WP_069858534.1

95. Putrescine transport via ABC system (periplasm), EC 3.6.3.31
   ATP [cytosol] + H2O [cytosol] + Putrescine [periplasm] => ADP [cytosol] + H+ [cytosol] + Phosphate [cytosol] + Putrescine [cytosol]
   Genes: WP_069860106.1 and WP_069860107.1 and WP_069860108.1 and WP_069860109.1

96. Pyruvate transport via sodium symport
   Sodium [periplasm] + Pyruvate [periplasm] => Sodium [cytosol] + Pyruvate [cytosol]
   Genes: WP_069857345.1

97. D-ribose transport via ABC system (periplasm), EC 3.6.3.17
   ATP [cytosol] + H2O [cytosol] + D-Ribose [periplasm] => ADP [cytosol] + H+ [cytosol] + Phosphate [cytosol] + D-Ribose [cytosol]
   Genes: WP_069859713.1

98. Salmochelin S4 transport via ABC system periplasm
   ATP [cytosol] + H2O [cytosol] + Salmochelin-S4 [cytosol] => ADP [cytosol] + H+ [cytosol] + Phosphate [cytosol] + Salmochelin-S4 [periplasm]

99. L-threonine transport via ABC system (periplasm)
   ATP [cytosol] + H2O [cytosol] + L-Threonine [periplasm] => ADP [cytosol] + H+ [cytosol] + Phosphate [cytosol] + L-Threonine [cytosol]
   Genes: WP_069857570.1 and WP_069859788.1 and WP_069859940.1 and WP_069859942.1 and WP_083254699.1

100. UHBZ1t LPAREN pp RPAREN
   H+ [periplasm] + 4-Hydroxybenzoate [periplasm] <=> 4-Hydroxybenzoate [cytosol] + H+ [cytosol]

101. L-valine transport via ABC system (periplasm)
   ATP [cytosol] + H2O [cytosol] + L-Valine [periplasm] => ADP [cytosol] + H+ [cytosol] + Phosphate [cytosol] + L-Valine [cytosol]
   Genes: WP_069857570.1 and WP_069859788.1 and WP_069859940.1 and WP_069859942.1 and WP_083254699.1

102. Xanthine transport in via proton symport (periplasm)
   H+ [periplasm] + Xanthine [periplasm] => H+ [cytosol] + Xanthine [cytosol]
   Genes: WP_069859644.1

103. Xanthine reversible transport (periplasm)
   Xanthine [periplasm] <=> Xanthine [cytosol]

104. L-arginine transport via ABC system (periplasm), EC 3.6.3.21
   ATP [cytosol] + H2O [cytosol] + L-Arginine [periplasm] => ADP [cytosol] + L-Arginine [cytosol] + H+ [cytosol] + Phosphate [cytosol]
   Genes: WP_069859706.1 and WP_083254735.1

105. L-arginine transport out via proton antiport (cytoplasm to periplasm)
   L-Arginine [cytosol] + H+ [periplasm] => H+ [cytosol] + L-Arginine [periplasm]
   Genes: WP_069857899.1

106. Arsenate reversible transport via symport (periplasm)
   H+ [periplasm] + Arsenate [periplasm] <=> Arsenate [cytosol] + H+ [cytosol]

107. Arsenate transporter via sodium antiport (periplasm)
   Arsenate [cytosol] + Sodium [periplasm] => Sodium [cytosol] + Arsenate [periplasm]
   Genes: WP_069857781.1

108. L-cysteine uptake via ABC system (periplasm), EC 3.6.3.21
   ATP [cytosol] + H2O [cytosol] + L-Cysteine [periplasm] => ADP [cytosol] + L-Cysteine [cytosol] + H+ [cytosol] + Phosphate [cytosol]
   Genes: WP_069858905.1 and WP_069860040.1 and WP_083254735.1

109. L-cysteine export via facilitated transport
   L-Cysteine [cytosol] => L-Cysteine [periplasm]
   Genes: WP_069859464.1 or WP_088178331.1

110. Indole transport via proton symport, irreversible (periplasm)
   H+ [cytosol] + Indole [cytosol] => H+ [periplasm] + Indole [periplasm]
   Genes: WP_088178322.1 or (WP_069858675.1 and WP_088178322.1)

111. Indole transport via proton symport, reversible (periplasm)
   H+ [periplasm] + Indole [periplasm] <=> H+ [cytosol] + Indole [cytosol]

112. L-lysine transport via ABC system (periplasm), EC 3.6.3.21
   ATP [cytosol] + H2O [cytosol] + L-Lysine [periplasm] => ADP [cytosol] + H+ [cytosol] + L-Lysine [cytosol] + Phosphate [cytosol]
   Genes: WP_069859706.1 and WP_083254735.1

113. L-lysine transport out via proton antiport (cytoplasm to periplasm)
   L-Lysine [cytosol] + H+ [periplasm] => H+ [cytosol] + L-Lysine [periplasm]
   Genes: WP_069857899.1

114. Spermidine transport via ABC system (periplasm), EC 3.6.3.31
   ATP [cytosol] + H2O [cytosol] + Spermidine [periplasm] => ADP [cytosol] + H+ [cytosol] + Phosphate [cytosol] + Spermidine [cytosol]
   Genes: WP_069860106.1 and WP_069860107.1 and WP_069860108.1 and WP_069860109.1

115. Spermidine transport out via proton antiport (periplasm)
   Spermidine [cytosol] + H+ [periplasm] => H+ [cytosol] + Spermidine [periplasm]

Genes: WP_069857345.1, WP_083254489.1, WP_069857412.1, WP_069857585.1, WP_069857721.1, WP_069857938.1, WP_083254448.1, WP_069858762.1, WP_069859321.1, WP_069859706.1, WP_083254735.1, WP_069857899.1, WP_069857781.1, WP_069860218.1, WP_069858530.1, WP_069858532.1, WP_069858534.1, WP_069858905.1, WP_069860040.1, WP_069859464.1, WP_088178331.1, WP_069856984.1, WP_069856985.1, WP_069856986.1, WP_069856988.1, WP_069858109.1, WP_069857599.1, WP_069857600.1, WP_069857601.1, WP_069857309.1, WP_069859644.1, WP_069857570.1, WP_069859788.1, WP_069859940.1, WP_069859942.1, WP_083254699.1, WP_088178322.1, WP_069858675.1, WP_069856675.1, WP_069858057.1, WP_069859466.1, WP_069857180.1, WP_069860106.1, WP_069860107.1, WP_069860108.1, WP_069860109.1, WP_069859713.1